Valine, leucine, and isoleucine metabolism in Desulfobacter vibrioformis DSM 8776
Subsystem of EMBL GEMs Desulfobacter vibrioformis DSM 8776, a genome-scale metabolic model of Desulfobacter vibrioformis DSM 8776. It holds 16 reactions and 17 genes.
The model file names no subsystems; reactions are grouped by the subsystem or pathway that their identifiers have in BiGG, VMH, KEGG or MetaCyc, so a group may be only a fragment of its pathway.

1. 3-hydroxyisobutyryl-CoA hydrolase, EC 3.1.2.4
   H2O + (S)-3-Hydroxyisobutyryl-CoA -> CoA + H+ + 3-Hydroxy-2-methylpropanoate  (cytosol)
   Genes: WP_035236052.1

2. 2-aceto-2-hydroxybutanoate synthase, EC 2.2.1.6
   2-Oxobutanoate + H+ + Pyruvate -> (S)-2-Aceto-2-hydroxybutanoate + CO2  (cytosol)
   Genes: (WP_035235592.1 and WP_035235593.1) or (WP_035235592.1 and WP_035235674.1) or (WP_035235674.1 and WP_035240748.1) or (WP_035240747.1 and WP_035240748.1) or (WP_035240748.1 and WP_035241903.1)

3. Ketol-acid reductoisomerase (2-Acetolactate), EC 1.1.1.86
   (S)-2-Aceto-2-hydroxybutanoate + H+ + NADPH <-> (R)-2,3-Dihydroxy-3-methylpentanoate + NADP+  (cytosol)
   Genes: WP_035235188.1

4. Dihydroxy-acid dehydratase (2,3-dihydroxy-3-methylpentanoate), EC 4.2.1.9
   (R)-2,3-Dihydroxy-3-methylpentanoate -> (S)-3-Methyl-2-oxopentanoate + H2O  (cytosol)
   Genes: WP_035240749.1

5. Isoleucine transaminase, EC 2.6.1.42
   2-Oxoglutarate + L-Isoleucine <-> (S)-3-Methyl-2-oxopentanoate + L-Glutamate  (cytosol)
   Genes: WP_035238991.1 or WP_035239120.1

6. Leucine transaminase, EC 2.6.1.67
   2-Oxoglutarate + L-Leucine <-> 4-Methyl-2-oxopentanoate + L-Glutamate  (cytosol)
   Genes: WP_035238991.1 or WP_035239120.1

7. Valine transaminase, EC 2.6.1.6
   2-Oxoglutarate + L-Valine <-> 3-Methyl-2-oxobutanoate + L-Glutamate  (cytosol)
   Genes: WP_035238991.1 or WP_035239120.1

8. 2-isopropylmalate synthase, EC 2.3.3.13
   3-Methyl-2-oxobutanoate + Acetyl-CoA + H2O -> 3-Carboxy-3-hydroxy-4-methylpentanoate + CoA + H+  (cytosol)
   Genes: WP_035240377.1 or WP_035240746.1

9. 2-isopropylmalate hydratase, EC 4.2.1.33
   2-Isopropylmaleate + H2O <-> 3-Carboxy-3-hydroxy-4-methylpentanoate  (cytosol)
   Genes: WP_035235842.1 and WP_035236242.1

10. Acetolactate synthase, EC 2.2.1.6
   H+ + 2 Pyruvate -> (S)-2-Acetolactate + CO2  (cytosol)
   Genes: (WP_035235592.1 and WP_035235593.1) or (WP_035235592.1 and WP_035235674.1) or (WP_035235674.1 and WP_035240748.1) or (WP_035240747.1 and WP_035240748.1) or (WP_035240748.1 and WP_035241903.1)

11. Ketol-acid reductoisomerase (2,3-dihydroxy-3-methylbutanoate), EC 1.1.1.86
   (R)-2,3-Dihydroxy-3-methylbutanoate + NADP+ <-> (S)-2-Acetolactate + H+ + NADPH  (cytosol)
   Genes: WP_035235188.1

12. Acyl CoA dehydrogenase  isobutyryl CoA, EC 1.3.99.2
   O2 + 2 Isobutyryl-CoA -> 2 H2O + 2 2-Methylprop-2-enoyl-CoA  (cytosol)
   Genes: WP_035238989.1

13. Dihydroxy-acid dehydratase (2,3-dihydroxy-3-methylbutanoate), EC 4.2.1.9
   (R)-2,3-Dihydroxy-3-methylbutanoate -> 3-Methyl-2-oxobutanoate + H2O  (cytosol)
   Genes: WP_035240749.1

14. 3-isopropylmalate dehydrogenase, EC 1.1.1.85
   3-Carboxy-2-hydroxy-4-methylpentanoate + NAD+ -> 3-Carboxy-4-methyl-2-oxopentanoate + H+ + NADH  (cytosol)
   Genes: WP_035236214.1

15. 2-Oxo-4-methyl-3-carboxypentanoate decarboxylation, EC 1.1.1.85
   3-Carboxy-4-methyl-2-oxopentanoate + H+ -> 4-Methyl-2-oxopentanoate + CO2  (cytosol)
   Genes: WP_035236214.1 (can also be spontaneous)

16. 3-isopropylmalate dehydratase, EC 4.2.1.33
   3-Carboxy-2-hydroxy-4-methylpentanoate <-> 2-Isopropylmaleate + H2O  (cytosol)
   Genes: WP_035235842.1 and WP_035236242.1